Pcarneum (Penicillium-GEMs): sphingolipid recycling and degradation (yeast)
Organism: Penicillium carneum
5 reactions and 3 genes.
The model file names no subsystems; reactions are grouped by the subsystem or pathway that their identifiers have in BiGG, VMH, KEGG or MetaCyc, so a group may be only a fragment of its pathway.

- a mannosyl-inositol-phospho-alpha hydroxyphytoceramide + H2O → phosphoinositol-beta-mannoside + a (2'R)-2'-hydroxy-phytoceramide + H+ in the CCO-CYTOSOL. no name ENZRXN-20931, encoded by PcarLCP05634S0014-5g00532.
- H2O + a dihydroceramide → a carboxylate + D-erythro-sphinganine in the CCO-CYTOSOL. no name ENZRXN3O-1623, encoded by PcarLCP05634S0368-6g06556.
- sphinganine 1-phosphate → palmitaldehyde + O-phosphoethanolamine in the CCO-CYTOSOL. no name ENZRXN3O-1008, encoded by PcarLCP05634S0340-4g06250.
- H2O + a mannosyl-diphosphoinositol-alpha hydroxyphytoceramide → a (2'R)-2'-hydroxy-phytoceramide + phosphoinositol-beta-mannoside-phosphoinositol in the CCO-CYTOSOL. no name ENZRXN-20932, encoded by PcarLCP05634S0014-5g00532.
- H2O + an inositol-phospho-alpha hydroxyphytoceramide → H+ + a (2'R)-2'-hydroxy-phytoceramide + 1D-myo-inositol 1-monophosphate in the CCO-CYTOSOL. no name ENZRXN-20930, encoded by PcarLCP05634S0014-5g00532.